EMBL GEMs Actinoplanes rectilineatus NRRL B 16090: Murein Recycling
Organism: Actinoplanes rectilineatus NRRL B 16090
25 reactions and 13 genes.
The model file names no subsystems; reactions are grouped by the subsystem or pathway that their identifiers have in BiGG, VMH, KEGG or MetaCyc, so a group may be only a fragment of its pathway.

1. D-alanine-D-alanine dipeptidase, EC 3.4.13.22
   D-Alanyl-D-alanine + H2O → 2 D-Alanine  (cytosol)
   Genes: WP_045739866.1 or WP_045742120.1

2. Murein D,D-endopeptidase (murein5px4p) (periplasm)
   H2O + Two disacharide linked murein units, pentapeptide crosslinked tetrapeptide (A2pm->D-ala) (middle of chain) → Two linked disacharide pentapeptide and tetrapeptide murein units (uncrosslinked, middle of chain)  (periplasm)
   Genes: WP_045741866.1 or WP_083449206.1

3. Murein D,D-endopeptidase (murein4px4px4p) (periplasm)
   H2O + Three disacharide linked murein units (tetrapeptide crosslinked tetrapeptide (A2pm->D-ala) & tetrapeptide corsslinked tetrapeptide (A2pm->D-ala)) (middle of chain) → Three disacharide linked murein units (tetrapeptide crosslinked tetrapeptide (A2pm->D-ala), one uncrosslinked tetrapaptide) (middle of chain)  (periplasm)
   Genes: WP_045741866.1 or WP_083449206.1

4. Murein lytic transglycosylase (murein4px4p4p) (periplasm)
   Three disacharide linked murein units (tetrapeptide crosslinked tetrapeptide (A2pm->D-ala), one uncrosslinked tetrapaptide) (middle of chain) → N-Acetyl-D-glucosamine(anhydrous)N-Acetylmuramyl-tetrapeptide + Two disacharide linked murein units, tetrapeptide corsslinked tetrapeptide (A2pm->D-ala) (middle of chain)  (periplasm)
   Genes: WP_083448756.1

5. GlcNAc-anhMurNAc tetrapeptide transport in via proton symport (periplasm)
   N-Acetyl-D-glucosamine(anhydrous)N-Acetylmuramyl-tetrapeptide [periplasm] + H+ [periplasm] → N-Acetyl-D-glucosamine(anhydrous)N-Acetylmuramyl-tetrapeptide [cytosol] + H+ [cytosol]

6. N-Acetyl-D-glucosamine(anhydrous)N-Acetylmuramyl-tetrapeptide amidase
   N-Acetyl-D-glucosamine(anhydrous)N-Acetylmuramyl-tetrapeptide + H2O → L-alanine-D-glutamate-meso-2,6-diaminoheptanedioate-D-alanine + N-Acetyl-D-glucosamine(anhydrous)N-Acetylmuramic acid  (cytosol)
   Genes: WP_045747570.1

7. Tetrapeptide L,D-carboxypeptidase
   L-alanine-D-glutamate-meso-2,6-diaminoheptanedioate-D-alanine + H2O → L-alanine-D-glutamate-meso-2,6-diaminoheptanedioate + D-Alanine  (cytosol)
   Genes: WP_083449694.1

8. UDP-N-acetylmuramate:L-alanyl-gamma-D-glutamyl-meso-diaminopimelate ligase
   L-alanine-D-glutamate-meso-2,6-diaminoheptanedioate + ATP + UDP-N-acetylmuramate → ADP + H+ + Phosphate + UDP-N-acetylmuramoyl-L-alanyl-D-gamma-glutamyl-meso-2,6-diaminopimelate  (cytosol)

9. N-Acetyl-D-glucosamine(anhydrous)N-Acetylmuramyl beta -1,4-N-acetylglucosaminidase
   N-Acetyl-D-glucosamine(anhydrous)N-Acetylmuramic acid + H2O → N-Acetyl-D-glucosamine + 1,6-anhydrous-N-Acetylmuramate  (cytosol)
   Genes: WP_045742452.1 or WP_045743472.1

10. N-acetylglucosamine kinase, EC 2.7.1.59
   N-Acetyl-D-glucosamine + ATP → N-Acetyl-D-glucosamine 6-phosphate + ADP + H+  (cytosol)

11. 1,6-anhydrous-N-Acetylmuramate kinase
   1,6-anhydrous-N-Acetylmuramate + ATP + H2O → N-acetylmuramate 6-phosphate + ADP + H+  (cytosol)

12. N-Acetyl-D-glucosamine(anhydrous)N-Acetylmuramyl-tetrapeptide L,D-carboxypeptidase
   N-Acetyl-D-glucosamine(anhydrous)N-Acetylmuramyl-tetrapeptide + H2O → D-Alanine + N-Acetyl-D-glucosamine(anhydrous)N-Acetylmuramyl-tripeptide  (cytosol)
   Genes: WP_083449694.1

13. N-Acetyl-D-glucosamine(anhydrous)N-Acetylmuramyl-tripeptide amidase
   N-Acetyl-D-glucosamine(anhydrous)N-Acetylmuramyl-tripeptide + H2O → L-alanine-D-glutamate-meso-2,6-diaminoheptanedioate + N-Acetyl-D-glucosamine(anhydrous)N-Acetylmuramic acid  (cytosol)
   Genes: WP_045747570.1

14. N-Acetyl-D-glucosamine(anhydrous)N-Acetylmuramyl-tripeptide beta -1,4-N-acetylglucosaminidase
   N-Acetyl-D-glucosamine(anhydrous)N-Acetylmuramyl-tripeptide + H2O → N-Acetyl-D-glucosamine + 1,6-anhydrous-N-Acetylmuramyl-tripeptide  (cytosol)
   Genes: WP_045742452.1 or WP_045743472.1

15. Anhydrous-N-Acetylmuramyl-tripeptide amidase
   1,6-anhydrous-N-Acetylmuramyl-tripeptide + H2O → L-alanine-D-glutamate-meso-2,6-diaminoheptanedioate + 1,6-anhydrous-N-Acetylmuramate  (cytosol)
   Genes: WP_045747570.1

16. N-Acetyl-D-glucosamine(anhydrous)N-Acetylmuramyl-tetrapeptide beta -1,4-N-acetylglucosaminidase
   N-Acetyl-D-glucosamine(anhydrous)N-Acetylmuramyl-tetrapeptide + H2O → N-Acetyl-D-glucosamine + 1,6-anhydrous-N-Acetylmuramyl-tetrapeptide  (cytosol)
   Genes: WP_045742452.1 or WP_045743472.1

17. Anhydrous-N-Acetylmuramyl-tetrapeptide amidase
   1,6-anhydrous-N-Acetylmuramyl-tetrapeptide + H2O → L-alanine-D-glutamate-meso-2,6-diaminoheptanedioate-D-alanine + 1,6-anhydrous-N-Acetylmuramate  (cytosol)
   Genes: WP_045747570.1

18. Anhydrous-N-Acetylmuramyl-tetrapeptide L,D-carboxypeptidase
   1,6-anhydrous-N-Acetylmuramyl-tetrapeptide + H2O → D-Alanine + 1,6-anhydrous-N-Acetylmuramyl-tripeptide  (cytosol)
   Genes: WP_083449694.1

19. Murein D,D-endopeptidase (murein4px4p) (periplasm)
   H2O + Two disacharide linked murein units, tetrapeptide corsslinked tetrapeptide (A2pm->D-ala) (middle of chain) → Two linked disacharide tetrapeptide murein units (uncrosslinked, middle of chain)  (periplasm)
   Genes: WP_045741866.1 or WP_083449206.1

20. Murein lytic transglycosylase (murein4p4p) (periplasm)
   Two linked disacharide tetrapeptide murein units (uncrosslinked, middle of chain) → 2 N-Acetyl-D-glucosamine(anhydrous)N-Acetylmuramyl-tetrapeptide  (periplasm)
   Genes: WP_083448756.1

21. Murein L,D-endopeptidase (murein3px3p) (periplasm)
   H2O + Two disacharide linked murein units, tripeptide crosslinked tripeptide (A2pm->A2pm) (middle of chain) → Two linked disacharide tripeptide murein units (uncrosslinked, middle of chain)  (periplasm)
   Genes: WP_045740014.1 or WP_045742496.1 or WP_045745557.1 or WP_083449100.1

22. Murein lytic transglycosylase (murein3p3p) (periplasm)
   Two linked disacharide tripeptide murein units (uncrosslinked, middle of chain) → 2 N-Acetyl-D-glucosamine(anhydrous)N-Acetylmuramyl-tripeptide  (periplasm)
   Genes: WP_083448756.1

23. GlcNAc-anhMurNAc tripeptide transport in via proton symport (periplasm)
   N-Acetyl-D-glucosamine(anhydrous)N-Acetylmuramyl-tripeptide [periplasm] + H+ [periplasm] → N-Acetyl-D-glucosamine(anhydrous)N-Acetylmuramyl-tripeptide [cytosol] + H+ [cytosol]

24. Murein L,D-endopeptidase (murein5px3p) (periplasm)
   H2O + Two disacharide linked murein units, pentapeptide corsslinked tripeptide (A2pm->A2pm) (middle of chain) → Two linked disacharide pentapeptide and tripeptide murein units (uncrosslinked, middle of chain)  (periplasm)
   Genes: WP_045740014.1 or WP_045742496.1 or WP_045745557.1 or WP_083449100.1

25. Murein lytic transglycosylase (murein4p3p) (periplasm)
   Two linked disacharide tetrapeptide and tripeptide murein units (uncrosslinked, middle of chain) → N-Acetyl-D-glucosamine(anhydrous)N-Acetylmuramyl-tripeptide + N-Acetyl-D-glucosamine(anhydrous)N-Acetylmuramyl-tetrapeptide  (periplasm)
   Genes: WP_083448756.1